# beta-Lactam resistance - Paludihabitans sp. MB14-C6
KEGG pathway palm01501
Organism: Paludihabitans sp. MB14-C6 (Prokaryotes > Bacteria > Clostridia > Paludihabitans)
The steps and any description are KEGG's general ones. This genome's genes are matched to them by orthology.
Class: Human Diseases > Drug resistance: antimicrobial

Interactions and regulation (reference wiring, genes placed by orthology)
  beta-Lactam antibiotics inhibits RBG61_11470 [mrcA] and RBG61_07420 [mrdA]/RBG61_07570 [mrdA].
  beta-Lactam antibiotics indirectly activates RBG61_00840 [oppA] group (RBG61_00840 [oppA], RBG61_09955 [oppA], RBG61_09965 [oppC], RBG61_09970 [oppD], RBG61_09975 [oppF]).
  beta-Lactam antibiotics activates RBG61_10125 [blaR1]/RBG61_00045 [blaR1]/RBG61_10135 [blaR1].
  RBG61_10125 [blaR1]/RBG61_00045 [blaR1]/RBG61_10135 [blaR1] inhibits RBG61_00050 [blaI]/RBG61_10120 [blaI]/RBG61_10130 [blaI].
  RBG61_00840 [oppA] group indirectly activates nagZ.
  nagZ indirectly inhibits RBG61_00050 [blaI]/RBG61_10120 [blaI]/RBG61_10130 [blaI].

Genes
  nagZ (RBG61_08895): beta-N-acetylhexosaminidase [K01207; EC 3.2.1.52]
  RBG61_00840: peptide ABC transporter substrate-binding protein [K15580]
  RBG61_09955: peptide ABC transporter substrate-binding protein [K15580]
  RBG61_09965: ABC transporter permease [K15582]
  RBG61_09970: ABC transporter ATP-binding protein [K15583]
  RBG61_09975: ATP-binding cassette domain-containing protein [K10823]
  RBG61_10125: extracellular solute-binding protein [K02172]
  RBG61_00045: M56 family metallopeptidase [K02172]
  RBG61_10135: extracellular solute-binding protein [K02172]
  RBG61_00050: BlaI/MecI/CopY family transcriptional regulator [K02171]
  RBG61_10120: BlaI/MecI/CopY family transcriptional regulator [K02171]
  RBG61_10130: BlaI/MecI/CopY family transcriptional regulator [K02171]
  RBG61_11470: transglycosylase domain-containing protein [K05366; EC 2.4.99.28, 3.4.16.4]
  RBG61_07420: penicillin-binding protein 2 [K05515; EC 3.4.16.4]
  RBG61_07570: penicillin-binding transpeptidase domain-containing protein [K05515; EC 3.4.16.4]
